inosine-5'-phosphate biosynthesis II

Organism: Setaria italica
Source: SetariaCyc table of 20230103 (computationally predicted pathway/genome database)

Reactions in order:
1. 5-amino-1-(5-phospho-β-D-ribosyl)imidazole + CO2 <=> 2 H+ + 5-amino-1-(5-phospho-D-ribosyl)imidazole-4-carboxylate (EC 4.1.1.21; AIRCARBOXY-RXN)
   enzyme: phosphoribosylaminoimidazole carboxylase, encoded by Seita.5G141100, Seita.2G121300
2. ATP + 5-amino-1-(5-phospho-D-ribosyl)imidazole-4-carboxylate + L-aspartate => H+ + ADP + phosphate + 5'-phosphoribosyl-4-(N-succinocarboxamide)-5-aminoimidazole (EC 6.3.2.6; SAICARSYN-RXN)
   enzyme: phosphoribosylaminoimidazole-succinocarboxamide synthase, encoded by Seita.2G239700
3. 5'-phosphoribosyl-4-(N-succinocarboxamide)-5-aminoimidazole => fumarate + 5-amino-1-(5-phospho-D-ribosyl)imidazole-4-carboxamide (EC 4.3.2.2; AICARSYN-RXN)
   enzyme: 5'-phosphoribosyl-4-(N-succinocarboxamide)-5-aminoimidazole lyase, encoded by Seita.9G426200
4. an N10-formyltetrahydrofolate + 5-amino-1-(5-phospho-D-ribosyl)imidazole-4-carboxamide => a tetrahydrofolate + 5-formamido-1-(5-phospho-D-ribosyl)-imidazole-4-carboxamide (EC 2.1.2.3; AICARTRANSFORM-RXN)
   enzyme: AICAR transformylase, encoded by Seita.6G027400, Seita.7G235300, Seita.2G303800
5. 5-formamido-1-(5-phospho-D-ribosyl)-imidazole-4-carboxamide => IMP + H2O (EC 3.5.4.10; IMPCYCLOHYDROLASE-RXN)
   enzyme: IMP cyclohydrolase, encoded by Seita.6G027400, Seita.7G235300, Seita.2G303800

Genes (7): Seita.5G141100, Seita.2G121300, Seita.2G239700, Seita.9G426200, Seita.6G027400, Seita.7G235300, Seita.2G303800

Identifier: PWY-6124
Synonyms: IMP biosynthesis II
Pathway class: Inosine-5'-phosphate Biosynthesis
Part of: superpathway of purine nucleotides de novo biosynthesis I
Linked pathways: 5-amino-1-(5-phospho-β-D-ribosyl)imidazole -> 5-Aminoimidazole Ribonucleotide Biosynthesis
Evidence in the reference record: computational

Summary (from the reference record of this pathway):
Summary from MetaCyc: De novo biosynthesis of purines starts with the synthesis of IMP, which can be converted to all other purines. In the bacterium Escherichia coli IMP is synthesized from 5-amino-1-(5-phospho-β-D-ribosyl)imidazole in 6 steps (see inosine-5'-phosphate biosynthesis I). In eukaryotes the pathway consists of only 5 steps. The difference is in the first two steps, which are replaced in eukaryotes with a single reaction. The first 3 steps of this pathway are catalyzed in the yeast Saccharomyces cerevisiae by individual enzymes, while the last two steps are catalyzed by a single multifunctional enzyme|. Saccharomyces cerevisiae possesses two isozymes of the multifunctional enzyme, encoded by the ADE16 and ADE17 genes. While these isozymes are indistinguishable with respect to activity, cellular location and subunit structure, they do differ in expression levels, and Ade17 is the major isozyme, accounting for approximately 90% activity[PMID 10877846, 9143321].
